Organism: Homo sapiens
Evidence: text mining, prediction, high-throughput screens or automatic expansion of pathway diagrams; not curated as such by hand

Text-mined or predicted regulation:
1. Transcription factors without a cited paper, each regulates transcription of [this gene product]: E2F1, EGR1 [PAZAR, DoRothEA confidence D]

Intercellular roles and location: ecm, ligand, secreted

Target: PATE2
Identifier: Q6UY27
Protein name: Prostate and testis expressed protein 2